One subsystem of Aeromonas_bestiarum_S27_bc27__testmultiplegenomes_RAST_fbamodel_SEED_model (TheMEMOLab/SalmonMicrobialGenomeAtlas_SMGA), a genome-scale metabolic model of Aeromonas bestiarum: 3 reactions and 7 genes.
The model file names no subsystems; reactions are grouped by the subsystem or pathway that their identifiers have in BiGG, VMH, KEGG or MetaCyc, so a group may be only a fragment of its pathway.

1. thiosulfate:cyanide sulfurtranserase, EC 2.8.1.1
   HCN + H2S2O3 <=> H+ + Sulfite + Thiocyanate  (cytosol_0)
   Genes: Aeromonas_bestiarum_S27_bc27__testmultiplegenomes.RAST.CDS.2243 or Aeromonas_bestiarum_S27_bc27__testmultiplegenomes.RAST.CDS.3164

2. hydrogen-sulfide:NADP+ oxidoreductase, EC 1.8.1.2, 1.8.2.2
   3 NADPH + 3 H+ + Sulfite => 3 H2O + 3 NADP + H2S  (cytosol_0)
   Genes: Aeromonas_bestiarum_S27_bc27__testmultiplegenomes.RAST.CDS.2151 and Aeromonas_bestiarum_S27_bc27__testmultiplegenomes.RAST.CDS.2152

3. adenosine 3 5 bisphosphate sulfite oxidized thioredoxin oxidoreductase 3 phosphoadenosine 5 phosphosulfate forming, EC 1.8.4.8
   3-phosphoadenylylsulfate + trdrd => Adenosine 3-5-bisphosphate + H+ + Sulfite + trdox  (cytosol_0)
   Genes: Aeromonas_bestiarum_S27_bc27__testmultiplegenomes.RAST.CDS.2153 or (Aeromonas_bestiarum_S27_bc27__testmultiplegenomes.RAST.CDS.3157 or Aeromonas_bestiarum_S27_bc27__testmultiplegenomes.RAST.CDS.44)

Genes: Aeromonas_bestiarum_S27_bc27__testmultiplegenomes.RAST.CDS.2151, Aeromonas_bestiarum_S27_bc27__testmultiplegenomes.RAST.CDS.2152, Aeromonas_bestiarum_S27_bc27__testmultiplegenomes.RAST.CDS.2243, Aeromonas_bestiarum_S27_bc27__testmultiplegenomes.RAST.CDS.3164, Aeromonas_bestiarum_S27_bc27__testmultiplegenomes.RAST.CDS.2153, Aeromonas_bestiarum_S27_bc27__testmultiplegenomes.RAST.CDS.3157, Aeromonas_bestiarum_S27_bc27__testmultiplegenomes.RAST.CDS.44

Subsystem: Sulfur metabolism